Organism: Moritella yayanosii. Proteins placed by automatic annotation (unreviewed entries).

Sub-pathway: L-tryptophan from chorismate
Step 1 of 5: anthranilate synthase (EC 4.1.3.27). Genes: trpE (MORIYA_1907, A0A330LWB6)
  chorismate + L-glutamine = anthranilate + pyruvate + L-glutamate + H(+) [RHEA:21732]
Step 4 of 5: indole-3-glycerol-phosphate synthase (EC 4.1.1.48); phosphoribosylanthranilate isomerase (EC 5.3.1.24). Genes: trpC (MORIYA_1910, A0A330LRA4)
  1-(2-carboxyphenylamino)-1-deoxy-D-ribulose 5-phosphate + H(+) = (1S,2R)-1-C-(indol-3-yl)glycerol 3-phosphate + CO2 + H2O [RHEA:23476]
  N-(5-phospho-beta-D-ribosyl)anthranilate = 1-(2-carboxyphenylamino)-1-deoxy-D-ribulose 5-phosphate [RHEA:21540]
Step 5 of 5: tryptophan synthase (EC 4.2.1.20). Genes: trpA (MORIYA_1912, A0A330LNF0), trpB (MORIYA_1911, A0A330LP07)
  (1S,2R)-1-C-(indol-3-yl)glycerol 3-phosphate + L-serine = D-glyceraldehyde 3-phosphate + L-tryptophan + H2O [RHEA:10532]

Pathway: L-tryptophan biosynthesis (amino-acid biosynthesis) in Moritella yayanosii.
